# Photosynthesis > photophosphorylation > chlororespiration > NADH dehydrogenase-like (NDH) complex > assembly and maintenance > assembly factor (CRR9)

Organism: Gossypium hirsutum
Source: MapMan bin assignment (PLAZA 5.0)

Genes assigned to this bin (2):
- Gohir.A06G123100
- Gohir.D06G127800

Identifier: 1.1.8.1.6.10
Parent bin: Photosynthesis > photophosphorylation > chlororespiration > NADH dehydrogenase-like (NDH) complex > assembly and maintenance
